One subsystem of ecModel (Yeast-Species-GEMs, ec_Lachancea_fermentati_GEM), a genome-scale metabolic model of Lachancea fermentati: 30 reactions and 19 genes.

- D-glucitol + NAD → D-fructose + H+ + NADH in the cytoplasm. D-sorbitol dehydrogenase (D-fructose producing) (EC 1.1.1.14), encoded by SOR2 or SOR1.
- ATP + D-fructose → pmet_r_0533 in the cytoplasm. hexokinase (D-fructose:ATP) (arm), encoded by YLR446W or HXK1 or HXK2.
- pmet_r_0533 + 4.9781e-06 prot_A0A1G4M6F6 → ADP + D-fructose 6-phosphate + H+ in the cytoplasm. hexokinase (D-fructose:ATP) (No1), encoded by YLR446W.
- ATP + D-fructose 6-phosphate → ADP + beta-D-fructose 2,6-bisphosphate + H+ in the cytoplasm. 6-phosphofructo-2-kinase (EC 2.7.1.105), encoded by PFK26 or PFK27.
- beta-D-fructose 2,6-bisphosphate + H2O → D-fructose 6-phosphate + phosphate in the cytoplasm. fructose-2,6-bisphosphate 2-phosphatase (EC 3.1.3.46), encoded by YLR345W or FBP26.
- ATP + D-fructose 6-phosphate + 7.7809e-07 prot_A0A1G4M956 → ADP + D-fructose 1,6-bisphosphate + H+ in the cytoplasm. phosphofructokinase (No1), encoded by PFK1.
- D-fructose 1,6-bisphosphate + H2O → D-fructose 6-phosphate + phosphate in the cytoplasm. fructose-bisphosphatase (EC 3.1.3.11), encoded by FBP1.
- D-fructose 6-phosphate + 1.9701e-06 prot_A0A1G4MHU5 → D-mannose 6-phosphate in the cytoplasm. mannose-6-phosphate isomerase (reversible) (No1), encoded by PMI40.
- D-mannose 6-phosphate + 1.3889e-05 prot_A0A1G4MHU5 → D-fructose 6-phosphate in the cytoplasm. mannose-6-phosphate isomerase (No1), encoded by PMI40.
- D-mannose 6-phosphate + 2.775e-05 prot_A0A1G4M7C9 → D-mannose 1-phosphate in the cytoplasm. phosphomannomutase (reversible) (No1), encoded by SEC53.
- D-mannose 1-phosphate + GTP + H+ → diphosphate + GDP-alpha-D-mannose in the cytoplasm. mannose-1-phosphate guanylyltransferase (EC 2.7.7.13), encoded by PSA1.
- D-mannose 1-phosphate + 6.3131e-05 prot_A0A1G4M7C9 → D-mannose 6-phosphate in the cytoplasm. phosphomannomutase (No1), encoded by SEC53.
- D-fructose 1,6-bisphosphate + 6.0386e-06 prot_A0A1G4MFG0 → dihydroxyacetone phosphate + glyceraldehyde 3-phosphate in the cytoplasm. fructose-bisphosphate aldolase (No1), encoded by FBA1.
- dihydroxyacetone phosphate + 5.5556e-07 prot_A0A1G4MCS9 → glyceraldehyde 3-phosphate in the cytoplasm. triose-phosphate isomerase (No1), encoded by TPI1.
- dihydroxyacetone phosphate + glyceraldehyde 3-phosphate + 0.13889 prot_A0A1G4MFG0 → D-fructose 1,6-bisphosphate in the cytoplasm. fructose-bisphosphate aldolase (reversible) (No1), encoded by FBA1.
- glyceraldehyde 3-phosphate + 1.6633e-08 prot_A0A1G4MCS9 → dihydroxyacetone phosphate in the cytoplasm. triose-phosphate isomerase (reversible) (No1), encoded by TPI1.
- D-glyceraldehyde + dihydroxyacetone phosphate + 0.13889 prot_A0A1G4MFG0 → D-fructose 1-phosphate in the cytoplasm. D-fructose 1-phosphate D-glyceraldehyde-3-phosphate-lyase (reversible) (No1), encoded by FBA1.
- D-fructose 1-phosphate + 4.5687e-05 prot_A0A1G4MFG0 → D-glyceraldehyde + dihydroxyacetone phosphate in the cytoplasm. D-fructose 1-phosphate D-glyceraldehyde-3-phosphate-lyase (No1), encoded by FBA1.
- D-erythrose 4-phosphate + dihydroxyacetone phosphate + 0.13889 prot_A0A1G4MFG0 → sedoheptulose 1,7-bisphosphate in the cytoplasm. sedoheptulose 1,7-bisphosphate D-glyceraldehyde-3-phosphate-lyase (reversible) (No1), encoded by FBA1.
- sedoheptulose 1,7-bisphosphate + 0.092593 prot_A0A1G4MFG0 → D-erythrose 4-phosphate + dihydroxyacetone phosphate in the cytoplasm. sedoheptulose 1,7-bisphosphate D-glyceraldehyde-3-phosphate-lyase (No1), encoded by FBA1.
- pmet_r_0533 + 4.9781e-06 prot_A0A1G4MGK5 → ADP + D-fructose 6-phosphate + H+ in the cytoplasm. hexokinase (D-fructose:ATP) (No2), encoded by HXK2.
- ATP + glycerone → ADP + dihydroxyacetone phosphate + H+ in the cytoplasm. dihydroxyacetone kinase (EC 2.7.1.28, 2.7.1.29), encoded by DAK2 or DAK1.
- L-glucitol + NAD → H+ + L-sorbose + NADH in the cytoplasm. L-sorbitol dehydrogenase (L-sorbose-producing) (EC 1.1.1.14), encoded by SOR1.
- ATP + D-glucose → pmet_r_0534 in the cytoplasm. hexokinase (D-glucose:ATP) (arm), encoded by YLR446W or GLK1 or HXK1 or HXK2.
- 4.9781e-06 prot_A0A1G4M6F6 + pmet_r_0534 → ADP + D-glucose 6-phosphate + H+ in the cytoplasm. hexokinase (D-glucose:ATP) (No1), encoded by YLR446W.
- 4.9781e-06 prot_A0A1G4MGK5 + pmet_r_0534 → ADP + D-glucose 6-phosphate + H+ in the cytoplasm. hexokinase (D-glucose:ATP) (No2), no gene assigned.
- ATP + D-mannose → pmet_r_0535 in the cytoplasm. hexokinase (D-mannose:ATP) (arm), encoded by YLR446W or HXK1 or HXK2.
- 4.9781e-06 prot_A0A1G4M6F6 + pmet_r_0535 → ADP + D-mannose 6-phosphate + H+ in the cytoplasm. hexokinase (D-mannose:ATP) (No1), encoded by YLR446W.
- 4.9781e-06 prot_A0A1G4MGK5 + pmet_r_0535 → ADP + D-mannose 6-phosphate + H+ in the cytoplasm. hexokinase (D-mannose:ATP) (No2), encoded by HXK2.
- ATP + sedoheptulose 7-phosphate + 7.7809e-07 prot_A0A1G4M956 → ADP + H+ + sedoheptulose 1,7-bisphosphate in the cytoplasm. phosphofructokinase (s7p) (No1), encoded by PFK1.

Subsystem: Fructose and mannose metabolism